A KEGG organism pathway
Organism: Borreliella burgdorferi ZS7 (Prokaryotes > Bacteria > Spirochaetota > Borreliella)
Derived from the reference map by orthology, which does not show that the pathway is active here.

Genes
- mutS (BbuZS7_0827): DNA mismatch repair protein MutS [K03555]
- BbuZS7_0098: MutS2 protein [K07456]
- BbuZS7_0215: DNA mismatch repair protein MutL [K03572]
- BbuZS7_0348: DNA helicase [K03657; EC 5.6.2.4]
- pcrA (BbuZS7_0621): ATP-dependent DNA helicase PcrA [K03657; EC 5.6.2.4]
- recJ (BbuZS7_0260): single-stranded-DNA-specific exonuclease RecJ [K07462; EC 3.1.-.-]
- BbuZS7_0114: single-stranded DNA-binding protein (SSB) [K03111]
- BbuZS7_0592: DNA polymerase III subunit alpha [K02337; EC 2.7.7.7]
- dnaN (BbuZS7_0444): DNA polymerase III, beta subunit [K02338; EC 2.7.7.7]
- BbuZS7_0473: DNA polymerase III, subunits gamma and tau [K02343; EC 2.7.7.7]
- BbuZS7_0793: conserved hypothetical protein [K02343; EC 2.7.7.7]
- BbuZS7_0462: DNA polymerase III, delta subunit superfamily protein [K02340; EC 2.7.7.7]
- ligA (BbuZS7_0562): DNA ligase, NAD-dependent [K01972; EC 6.5.1.2]

Name of this pathway: Mismatch repair - Borreliella burgdorferi ZS7
KEGG pathway bbz03430
Class: Genetic Information Processing > Replication and repair

DNA mismatch repair (MMR) is a highly conserved biological pathway that plays a key role in maintaining genomic stability. MMR corrects DNA mismatches generated during DNA replication, thereby preventing mutations from becoming permanent in dividing cells. MMR also suppresses homologous recombination and was recently shown to play a role in DNA damage signaling. Defects in MMR are associated with genome-wide instability, predisposition to certain types of cancer including HNPCC, resistance to certain chemotherapeutic agents, and abnormalities in meiosis and sterility in mammalian systems. The Escherichia coli MMR pathway has been extensively studied and is well characterized. In E. coli, the mismatch-activated MutS-MutL-ATP complex licenses MutH to incise the nearest unmethylated GATC sequence. UvrD and an exonuclease generate a gap. This gap is filled by pol III and DNA ligase. The GATC sites are then methylated by Dam. Several human MMR proteins have been identified based on their homology to E. coli MMR proteins. These include human homologs of MutS and MutL. Although E. coli MutS and MutL proteins are homodimers, human MutS and MutL homologs are heterodimers. The role of hemimethylated dGATC sites as a signal for strand discrimination is not conserved from E. coli to human. Human MMR is presumed to be nick-directed in vivo, and is thought to discriminate daughter and template strands using a strand-specific nick.
